Cell wall organisation > hemicellulose > xyloglucan > biosynthesis > 1,4-beta-glucan synthase (CSLC)
Tarenaya hassleriana, MapMan bin assignment (PLAZA 5.0)

Identifier: 21.2.1.1.1
Parent bin: Cell wall organisation > hemicellulose > xyloglucan > biosynthesis

Genes assigned to this bin (9):
THA.LOC104799832, THA.LOC104805412, THA.LOC104806995, THA.LOC104818984, THA.LOC104819938, THA.LOC104822479, THA.LOC104823920, THA.LOC104825299, THA.LOC104825797
